Pathway: Endocytosis - Scedosporium apiospermum
KEGG pathway sapo04144
Organism: Scedosporium apiospermum (Eukaryotes > Fungi > Ascomycetes > Sordariomycetes)
Derived from the reference map by orthology, which does not show that the pathway is active here.
Class: Cellular Processes > Transport and catabolism

Interactions and regulation (reference wiring, genes placed by orthology)
  Key: -> activation, -| inhibition, => induced expression, =| repressed expression, --- binding, -+- dissociation, ..> indirect effect, -/- lost interaction, ... state change.
  SAPIO_CDS3015 [VPS45] --- SAPIO_CDS1493 [RBSN]
  SAPIO_CDS9789 [CHMP7] --- SAPIO_CDS8596 [CHMP4A_B]
  SAPIO_CDS8596 [CHMP4A_B] --- SAPIO_CDS1176 [PDCD6IP]
  SAPIO_CDS4853 [CHMP1] --- the complex of SAPIO_CDS5933 [VPS4]/SAPIO_CDS10196 [VPS4] + SAPIO_CDS1271 [VTA1]; SAPIO_CDS2091 [CHMP2A]
  SAPIO_CDS5933 [VPS4]/SAPIO_CDS10196 [VPS4] --- SAPIO_CDS1271 [VTA1]
  SAPIO_CDS8136 [HGS] --- SAPIO_CDS10907 [STAM]

Genes
  SAPIO_CDS2685: hypothetical protein [K07941]
  SAPIO_CDS3814: hypothetical protein [K00889; EC 2.7.1.68]
  SAPIO_CDS10848: hypothetical protein [K01115; EC 3.1.4.4]
  SAPIO_CDS7362: hypothetical protein [K01115; EC 3.1.4.4]
  SAPIO_CDS6917: Phospholipase [K01115; EC 3.1.4.4]
  SAPIO_CDS0675: putative clathrin heavy chain [K04646]
  SAPIO_CDS2853: AP-2 complex subunit alpha-2 [K11824]
  SAPIO_CDS9765: hypothetical protein [K11825]
  SAPIO_CDS0475: AP-2 complex subunit mu [K11826]
  SAPIO_CDS7314: hypothetical protein [K11827]
  SAPIO_CDS10569: hypothetical protein [K12562]
  SAPIO_CDS1367: ENTH domain-containing protein [K12471]
  SAPIO_CDS10875: Epsin-like protein ent1 2 [K12471]
  SAPIO_CDS2892: UBA/TS-N domain-containing protein [K12472]
  SAPIO_CDS7013: hypothetical protein [K19366]
  SAPIO_CDS2678: hypothetical protein [K10591; EC 2.3.2.26]
  SAPIO_CDS9968: Beta-N-acetylhexosaminidase [K23612]
  SAPIO_CDS2687: hypothetical protein [K17260]
  SAPIO_CDS6031: hypothetical protein [K18584]
  SAPIO_CDS3614: Actin-related protein 2/3 complex subunit 1 [K05757]
  SAPIO_CDS3237: hypothetical protein [K05758]
  SAPIO_CDS1152: hypothetical protein [K05756]
  SAPIO_CDS5208: hypothetical protein [K05755]
  SAPIO_CDS2855: hypothetical protein [K05754]
  SAPIO_CDS5518: hypothetical protein [K03283]
  SAPIO_CDS0158: Heat shock 70 kDa protein [K03283]
  SAPIO_CDS8200: hypothetical protein [K10364]
  SAPIO_CDS0800: F-actin-capping protein subunit beta [K10365]
  SAPIO_CDS6052: Phosphoserine phosphatase [K18467]
  SAPIO_CDS5057: hypothetical protein [K18466]
  SAPIO_CDS0132: hypothetical protein [K18468]
  SAPIO_CDS8137: Ubiquitin c-terminal hydrolase domain-containing protein [K11839; EC 3.4.19.12]
  SAPIO_CDS10193: hypothetical protein [K11866; EC 3.4.19.12]
  SAPIO_CDS9650: hypothetical protein [K07897; EC 3.6.5.2]
  SAPIO_CDS8136: Vacuolar protein sorting-associated protein 27 [K12182]
  SAPIO_CDS10907: Class E vacuolar protein-sorting machinery protein hse-1 [K04705]
  SAPIO_CDS8572: Endosomal sorting complex protein [K12183]
  SAPIO_CDS5537: ESCRT-1 complex, Vps28 subunit [K12184]
  SAPIO_CDS7539: hypothetical protein [K12190]
  SAPIO_CDS8204: ESCRT-II complex subunit [K12189]
  SAPIO_CDS0979: hypothetical protein [K12195]
  SAPIO_CDS8596: hypothetical protein [K12194]
  SAPIO_CDS3990: Vacuolar protein-sorting-associated protein [K12193]
  SAPIO_CDS2091: hypothetical protein [K12191]
  SAPIO_CDS9789: hypothetical protein [K15053]
  SAPIO_CDS5933: hypothetical protein [K12196]
  SAPIO_CDS10196: Vacuolar protein sorting-associated protein 4 [K12196]
  SAPIO_CDS1271: hypothetical protein [K12199]
  SAPIO_CDS4853: hypothetical protein [K12197]
  SAPIO_CDS1176: pH-response regulator protein palA/RIM20 [K12200]
  SAPIO_CDS0493: Sorting nexin 3 [K17917]
  SAPIO_CDS1035: hypothetical protein [K04513]
  SAPIO_CDS6642: hypothetical protein [K04513]
  SAPIO_CDS5676: hypothetical protein [K07889]
  SAPIO_CDS1291: hypothetical protein [K07889]
  SAPIO_CDS1493: Uncharacterized protein [K12481]
  SAPIO_CDS3015: hypothetical protein [K12479]
  SAPIO_CDS6087: Sorting nexin-4 [K17919]
  SAPIO_CDS7177: hypothetical protein [K07901]
  SAPIO_CDS2812: hypothetical protein [K07904]
  SAPIO_CDS7303: Kinesin heavy chain [K10396; EC 5.6.1.3]
  SAPIO_CDS5906: hypothetical protein [K04393]
  SAPIO_CDS8130: hypothetical protein [K12486]
  SAPIO_CDS3359: PH domain-containing protein [K12488]
  SAPIO_CDS7295: Zinc finger protein gcs1 [K12492]
  SAPIO_CDS8365: Uncharacterized protein [K12493]
  SAPIO_CDS1510: putative Guanyl-nucleotide exchange factor (Sec7) [K18442]
  SAPIO_CDS0861: ARF guanine-nucleotide exchange factor 2 [K18443]
  SAPIO_CDS3496: hypothetical protein [K07937]
